# Amino sugar and nucleotide sugar metabolism - Streptococcus pluranimalium
KEGG pathway splr00520
Organism: Streptococcus pluranimalium (Prokaryotes > Bacteria > Bacilli > Streptococcus)
Projected from a reference pathway through KEGG orthologs, so not all of it need apply to this organism.
Class: Metabolism > Glycan biosynthesis and metabolism

## UDP-MurNAc biosynthesis, Fru-6P => UDP-MurNAc (module M00995, complete in this genome)
1. D-Fructose 6-phosphate => D-Glucosamine 6-phosphate. L-Glutamine + D-Fructose 6-phosphate <=> L-Glutamate + D-Glucosamine 6-phosphate (R00768, EC 2.6.1.16). Catalysed by glutamine---fructose-6-phosphate transaminase (isomerizing): glmS (C0J00_04700).
2. D-Glucosamine 6-phosphate <=> alpha-D-Glucosamine 1-phosphate. alpha-D-Glucosamine 1-phosphate <=> D-Glucosamine 6-phosphate (R02060, EC 5.4.2.10). Catalysed by phosphoglucosamine mutase: C0J00_05725.
3. alpha-D-Glucosamine 1-phosphate => N-Acetyl-alpha-D-glucosamine 1-phosphate. Acetyl-CoA + alpha-D-Glucosamine 1-phosphate <=> CoA + N-Acetyl-alpha-D-glucosamine 1-phosphate (R05332, EC 2.3.1.157). Catalysed by bifunctional UDP-N-acetylglucosamine pyrophosphorylase / glucosamine-1-phosphate N-acetyltransferase: glmU (C0J00_07735).
4. N-Acetyl-alpha-D-glucosamine 1-phosphate => UDP-N-acetyl-alpha-D-glucosamine. UTP + N-Acetyl-alpha-D-glucosamine 1-phosphate <=> Diphosphate + UDP-N-acetyl-alpha-D-glucosamine (R00416, EC 2.7.7.23). Catalysed by bifunctional UDP-N-acetylglucosamine pyrophosphorylase / glucosamine-1-phosphate N-acetyltransferase: glmU.
5. UDP-N-acetyl-alpha-D-glucosamine => UDP-N-acetyl-3-(1-carboxyvinyl)-D-glucosamine. Phosphoenolpyruvate + UDP-N-acetyl-alpha-D-glucosamine <=> UDP-N-acetyl-3-(1-carboxyvinyl)-D-glucosamine + Orthophosphate (R00660, EC 2.5.1.7). Catalysed by UDP-N-acetylglucosamine 1-carboxyvinyltransferase: C0J00_03015, murA (C0J00_06575).
6. UDP-N-acetyl-3-(1-carboxyvinyl)-D-glucosamine => UDP-N-acetylmuramate. UDP-N-acetylmuramate + NAD+ <=> UDP-N-acetyl-3-(1-carboxyvinyl)-D-glucosamine + NADH + H+ (R03191, EC 1.3.1.98). Catalysed by UDP-N-acetylmuramate dehydrogenase: C0J00_04330. Alternatively: UDP-N-acetylmuramate + NADP+ <=> UDP-N-acetyl-3-(1-carboxyvinyl)-D-glucosamine + NADPH + H+ (R03192, EC 1.3.1.98). Catalysed by UDP-N-acetylmuramate dehydrogenase: C0J00_04330.

## UDP-Glc biosynthesis, Glc => UDP-Glc (module M00549, complete in this genome)
1. alpha-D-Glucose => alpha-D-Glucose 6-phosphate. ATP + alpha-D-Glucose <=> ADP + alpha-D-Glucose 6-phosphate (R01786, EC 2.7.1.2). Catalysed by glucokinase: C0J00_07645.
2. alpha-D-Glucose 6-phosphate <=> D-Glucose 1-phosphate. D-Glucose 1-phosphate <=> alpha-D-Glucose 6-phosphate (R00959, EC 5.4.2.2). Catalysed by phosphoglucomutase: C0J00_05190.
3. D-Glucose 1-phosphate <=> UDP-glucose. UTP + D-Glucose 1-phosphate <=> Diphosphate + UDP-glucose (R00289, EC 2.7.7.9). Catalysed by UTP--glucose-1-phosphate uridylyltransferase: galU (C0J00_01340).

## UDP-Gal biosynthesis, Gal => UDP-Gal (module M00554, complete in this genome)
1. alpha-D-Galactose => alpha-D-Galactose 1-phosphate. ATP + alpha-D-Galactose <=> ADP + alpha-D-Galactose 1-phosphate (R01092, EC 2.7.1.6). Catalysed by galactokinase: C0J00_01265.
2. alpha-D-Galactose 1-phosphate <=> UDP-alpha-D-galactose. UDP-glucose + alpha-D-Galactose 1-phosphate <=> D-Glucose 1-phosphate + UDP-alpha-D-galactose (R00955, EC 2.7.7.12). Catalysed by UDPglucose--hexose-1-phosphate uridylyltransferase: galT (C0J00_01270).

## Further reactions
D-Fructose 6-phosphate <=> D-Mannose 6-phosphate. D-Mannose 6-phosphate <=> D-Fructose 6-phosphate (R00772, EC 5.3.1.8). Catalysed by mannose-6-phosphate isomerase: manA (C0J00_08360).
UDP-glucose <=> UDP-alpha-D-galactose (R00291, EC 5.1.3.2). Catalysed by UDP-glucose 4-epimerase: galE (C0J00_01275).
D-Glucosamine 6-phosphate => D-Fructose 6-phosphate. D-Glucosamine 6-phosphate + H2O <=> D-Fructose 6-phosphate + Ammonia (R00765, EC 3.5.99.6). Catalysed by glucosamine-6-phosphate deaminase: C0J00_02835.
N-Acetyl-D-mannosamine 6-phosphate <=> N-Acetyl-D-glucosamine 6-phosphate. N-Acetyl-D-glucosamine 6-phosphate <=> N-Acetyl-D-mannosamine 6-phosphate (R02087, EC 5.1.3.9). Catalysed by N-acylglucosamine-6-phosphate 2-epimerase: C0J00_01160.
N-Acetyl-D-glucosamine 6-phosphate => D-Glucosamine 6-phosphate. N-Acetyl-D-glucosamine 6-phosphate + H2O <=> D-Glucosamine 6-phosphate + Acetate (R02059, EC 3.5.1.25). Catalysed by N-acetylglucosamine-6-phosphate deacetylase: nagA (C0J00_01725).
alpha-D-Glucose 6-phosphate <=> beta-D-Fructose 6-phosphate (R02740, EC 5.3.1.9). Catalysed by glucose-6-phosphate isomerase: C0J00_09975.
alpha-D-Glucose 6-phosphate <=> D-Fructose 6-phosphate (R13199, EC 5.3.1.9). Catalysed by glucose-6-phosphate isomerase: C0J00_09975.
D-Glucose 1-phosphate <=> ADP-glucose. ATP + D-Glucose 1-phosphate <=> Diphosphate + ADP-glucose (R00948, EC 2.7.7.27). Catalysed by glucose-1-phosphate adenylyltransferase: glgD (C0J00_06630), C0J00_06635.
D-Glucose 1-phosphate => dTDP-glucose. dTTP + D-Glucose 1-phosphate <=> Diphosphate + dTDP-glucose (R02328, EC 2.7.7.24). Catalysed by glucose-1-phosphate thymidylyltransferase: rfbA (C0J00_05840).
D-Mannose => D-Mannose 6-phosphate. Protein N(pi)-phospho-L-histidine + D-Mannose <=> Protein histidine + D-Mannose 6-phosphate (R02630, EC 2.7.1.191). Catalysed by mannose PTS system EIIA component: C0J00_01110; mannose PTS system EIIAB component: C0J00_02105; mannose PTS system EIIC component: C0J00_01100, C0J00_02100; mannose PTS system EIID component: C0J00_01105, C0J00_02095.
D-Fructose => D-Fructose 6-phosphate. ATP + D-Fructose <=> ADP + D-Fructose 6-phosphate (R00760, EC 2.7.1.4). Catalysed by fructokinase: C0J00_08365.
N-Acetyl-D-galactosamine => N-Acetyl-D-galactosamine 6-phosphate. N-Acetyl-D-galactosamine + Protein N(pi)-phospho-L-histidine <=> N-Acetyl-D-galactosamine 6-phosphate + Protein histidine (R08366, EC 2.7.1.-). Catalysed by N-acetylgalactosamine PTS system EIIA component: C0J00_00935.
D-Galactosamine => D-Galactosamine 6-phosphate. D-Galactosamine + Protein N(pi)-phospho-L-histidine <=> D-Galactosamine 6-phosphate + Protein histidine (R08367, EC 2.7.1.-). Catalysed by N-acetylgalactosamine PTS system EIIA component: C0J00_00935.

## Modules complete in this genome
UDP-Glc biosynthesis, Glc => UDP-Glc (M00549)
UDP-Gal biosynthesis, Gal => UDP-Gal (M00554)
UDP-GlcNAc biosynthesis, prokaryotes, Fru-6P => UDP-GlcNAc (M00909)
UDP-MurNAc biosynthesis, Fru-6P => UDP-MurNAc (M00995)
